Gut microbiome atlas model msp_0441: Arginine and proline metabolism
Organism: unclassified Roseburia (metagenomic species pangenome msp_0441)
25 reactions.
The model file names no subsystems; reactions are grouped by the subsystem or pathway that their identifiers have in BiGG, VMH, KEGG or MetaCyc, so a group may be only a fragment of its pathway.

1. L-Arginine carboxy-lyase (rxn00405), EC 4.1.1.19
   L-Arginine + H+ → CO2 + Agmatine  (cytosol)

2. Agmatine amidinohydrolase (rxn00858), EC 3.5.3.11
   H2O + Agmatine → Urea + Putrescine  (cytosol)

3. Urea:carbon-dioxide ligase (ADP-forming) (rxn00560), EC 6.3.4.6
   ATP + Urea + H2CO3 → ADP + Phosphate + H+ + Allophanate  (cytosol)

4. Acetyl-CoA:alkane-alpha,omega-diamine N-acetyltransferase (rxn00855), EC 2.3.1.57
   Acetyl-CoA + Putrescine → CoA + H+ + N-Acetylputrescine  (cytosol)

5. putrescine:2-oxoglutarate aminotransferase (rxn00856), EC 2.6.1.29, 2.6.1.82
   2-Oxoglutarate + Putrescine ⇌ L-Glutamate + 4-Aminobutanal  (cytosol)

6. ATP:L-glutamate 5-phosphotransferase (rxn00179), EC 2.7.2.11
   ATP + L-Glutamate + H+ ⇌ ADP + L-Glutamyl 5-phosphate  (cytosol)

7. L-Glutamate-5-semialdehyde:NADP+ 5-oxidoreductase (phosphorylationg) (rxn02373), EC 1.2.1.41
   NADP + Phosphate + L-Glutamate5-semialdehyde ⇌ NADPH + L-Glutamyl 5-phosphate  (cytosol)

8. Acetyl-CoA:L-glutamate N-acetyltransferase (rxn00192), EC 2.3.1.1
   Acetyl-CoA + L-Glutamate → CoA + H+ + N-Acetyl-L-glutamate  (cytosol)

9. N2-Acetyl-L-ornithine:L-glutamate N-acetyltransferase (rxn01636), EC 2.3.1.35
   L-Glutamate + N-Acetylornithine ⇌ Ornithine + N-Acetyl-L-glutamate  (cytosol)

10. L-Ornithine carboxy-lyase (rxn00470), EC 4.1.1.17
   Ornithine + H+ → CO2 + Putrescine  (cytosol)

11. L-Ornithine ammonia-lyase(cyclizing) (rxn00471), EC 4.3.1.12
   Ornithine → NH3 + H+ + L-Proline  (cytosol)

12. L-Proline:NAD+ 5-oxidoreductase (rxn00929), EC 1.5.1.2
   NAD + L-Proline ⇌ NADH + H+ + 1-Pyrroline-5-carboxylate  (cytosol)

13. L-Proline:NADP+ 5-oxidoreductase (rxn00931), EC 1.5.1.2
   NADP + L-Proline ⇌ NADPH + H+ + 1-Pyrroline-5-carboxylate  (cytosol)

14. Carbamoyl-phosphate:L-ornithine carbamoyltransferase (rxn01019), EC 2.1.3.3
   Ornithine + Carbamoylphosphate → Phosphate + 2 H+ + Citrulline  (cytosol)

15. ATP:N-acetyl-L-glutamate 5-phosphotransferase (rxn01917), EC 2.7.2.8
   ATP + H+ + N-Acetyl-L-glutamate ⇌ ADP + n-acetylglutamyl-phosphate  (cytosol)

16. N-Acetyl-L-glutamate-5-semialdehyde:NADP+ 5-oxidoreductase (rxn02465), EC 1.2.1.38
   NADP + Phosphate + 2-Acetamido-5-oxopentanoate ⇌ NADPH + n-acetylglutamyl-phosphate  (cytosol)

17. N2-Acetyl-L-ornithine:2-oxoglutarate aminotransferase (rxn01637), EC 2.6.1.11
   2-Oxoglutarate + N-Acetylornithine ⇌ L-Glutamate + 2-Acetamido-5-oxopentanoate  (cytosol)

18. 4-aminobutanal:NAD+ 1-oxidoreductase (rxn01851), EC 1.2.1.19, 1.2.1.3
   H2O + NAD + 4-Aminobutanal → NADH + 2 H+ + GABA  (cytosol)

19. L-Histidine:4-aminobutanoate ligase (AMP-forming) (rxn01463), EC 6.3.2.11
   ATP + L-Histidine + GABA → PPi + AMP + Homocarnosine  (cytosol)

20. N2-Acetyl-L-ornithine amidohydrolase (rxn00469), EC 3.5.1.14, 3.5.1.16
   H2O + N-Acetylornithine → Acetate + Ornithine  (cytosol)

21. N-Carbamoylputrescine amidohydrolase (rxn00853), EC 3.5.1.53
   H2O + 2 H+ + N-Carbamoylputrescine → CO2 + NH3 + Putrescine  (cytosol)

22. 4-Guanidinobutanamide amidohydrolase (rxn02275), EC 3.5.1.4
   H2O + 4-Guanidinobutanamide → NH3 + 4-Guanidinobutanoate  (cytosol)

23. trans-4-Hydroxy-L-proline:NAD+ 5-oxidoreductase (rxn02356), EC 1.5.1.2, 1.5.1.12
   NAD + trans-4-Hydroxy-L-proline ⇌ NADH + H+ + 3-Hydroxy-L-1-pyrroline-5-carboxylate  (cytosol)

24. trans-4-Hydroxy-L-proline:NADP+ 5-oxidoreductase (rxn02358), EC 1.5.1.2, 1.5.1.12
   NADP + trans-4-Hydroxy-L-proline ⇌ NADPH + H+ + 3-Hydroxy-L-1-pyrroline-5-carboxylate  (cytosol)

25. carbamoyl-phosphate:N2-succinyl-L-ornithine carbamoyltransferase (rxn14372), EC 2.1.3.11
   Carbamoylphosphate + N2-Succinyl-L-ornithine ⇌ Phosphate + N-Succinyl-L-citrulline  (cytosol)